Organism: Chryseobacterium antibioticum. Proteins placed by automatic annotation (unreviewed entries).

Other members. Genes: efp (HHL23_11875, A0A7Y0FRT6)

Pathway: polypeptide chain elongation (protein biosynthesis) in Chryseobacterium antibioticum.
